Organism: Fictibacillus solisalsi. Proteins placed by automatic annotation (unreviewed entries).

Member: 3-hydroxyacyl-CoA dehydrogenase (EC 1.1.1.35). Genes: SAMN04488137_2809 (A0A1G9XJB8)
  a (3S)-3-hydroxyacyl-CoA + NAD(+) = a 3-oxoacyl-CoA + NADH + H(+) [RHEA:22432]

Pathway: fatty acid beta-oxidation (lipid metabolism) in Fictibacillus solisalsi.
